Organism: Marinisporobacter balticus. Proteins placed by automatic annotation (unreviewed entries).

Sub-pathway: AMP from IMP
Step 1 of 2: adenylosuccinate synthase (EC 6.3.4.4). Genes: purA (EV214_10579, A0A4V2SC46)
  IMP + L-aspartate + GTP = N(6)-(1,2-dicarboxyethyl)-AMP + GDP + phosphate + 2 H(+) [RHEA:15753]
Step 2 of 2: adenylosuccinate lyase (EC 4.3.2.2). Genes: EV214_101112 (A0A4R2LAS9)
  (2S)-2-[5-amino-1-(5-phospho-beta-D-ribosyl)imidazole-4-carboxamido]succinate = 5-amino-1-(5-phospho-beta-D-ribosyl)imidazole-4-carboxamide + fumarate [RHEA:23920]
  N(6)-(1,2-dicarboxyethyl)-AMP = fumarate + AMP [RHEA:16853]

Pathway: AMP biosynthesis via de novo pathway (purine metabolism) in Marinisporobacter balticus.
